# Arginine and proline metabolism - Dehalobacter restrictus
KEGG pathway drs00330
Organism: Dehalobacter restrictus (Prokaryotes > Bacteria > Clostridia > Dehalobacter)
Projected from a reference pathway through KEGG orthologs, so not all of it need apply to this organism.
Class: Metabolism > Amino acid metabolism

## Proline biosynthesis, glutamate => proline (module M00015, complete in this genome)
1. L-Glutamate => L-Glutamyl 5-phosphate. ATP + L-Glutamate <=> ADP + L-Glutamyl 5-phosphate (R00239, EC 2.7.2.11). Catalysed by glutamate 5-kinase: DEHRE_08825.
2. L-Glutamyl 5-phosphate => L-Glutamate 5-semialdehyde. L-Glutamate 5-semialdehyde + Orthophosphate + NADP+ <=> L-Glutamyl 5-phosphate + NADPH + H+ (R03313, EC 1.2.1.41). Catalysed by glutamate-5-semialdehyde dehydrogenase: proA (DEHRE_08820).
3. L-Glutamate 5-semialdehyde <=> (S)-1-Pyrroline-5-carboxylate. L-Glutamate 5-semialdehyde <=> (S)-1-Pyrroline-5-carboxylate + H2O (R03314). Non-enzymatic.
4. (S)-1-Pyrroline-5-carboxylate <=> L-Proline. L-Proline + NADP+ <=> (S)-1-Pyrroline-5-carboxylate + NADPH + H+ (R01251, EC 1.5.1.2). Catalysed by pyrroline-5-carboxylate reductase: DEHRE_08830.

## Polyamine biosynthesis, arginine => agmatine => putrescine => spermidine (module M00133, partly present)
1. L-Arginine => Agmatine. L-Arginine <=> Agmatine + CO2 (R00566, EC 4.1.1.19). Catalysed by arginine decarboxylase: DEHRE_01520.
2. Agmatine => Putrescine. Reaction R01157. No gene is listed for this step.
3. New starting compound: S-Adenosyl-L-methionine => S-Adenosylmethioninamine. Reaction R00178. No gene is listed for this step.
4. S-Adenosylmethioninamine + Putrescine => Spermidine. S-Adenosylmethioninamine + Putrescine <=> 5'-Methylthioadenosine + Spermidine (R01920, EC 2.5.1.16). Catalysed by spermidine synthase: DEHRE_01525.

## Further reactions
* N4-Acetylaminobutanal => 4-Acetamidobutanoate. N4-Acetylaminobutanal + NAD+ + H2O <=> 4-Acetamidobutanoate + NADH + H+ (R05050, EC 1.2.1.3). Catalysed by aldehyde dehydrogenase (NAD+): DEHRE_03895.
* (S)-1-Pyrroline-5-carboxylate <=> L-Proline. L-Proline + NAD+ <=> (S)-1-Pyrroline-5-carboxylate + NADH + H+ (R01248, EC 1.5.1.2). Catalysed by pyrroline-5-carboxylate reductase: DEHRE_08830.
* Agmatine => N-Carbamoylputrescine. Agmatine + H2O <=> N-Carbamoylputrescine + Ammonia (R01416, EC 3.5.3.12). Catalysed by agmatine deiminase: DEHRE_07735.
* N-Carbamoylputrescine => Putrescine. N-Carbamoylputrescine + H2O <=> Putrescine + CO2 + Ammonia (R01152, EC 3.5.1.53). Catalysed by N-carbamoylputrescine amidase: DEHRE_07730.
* 4-Aminobutyraldehyde => 4-Aminobutanoate. 4-Aminobutyraldehyde + NADP+ + H2O <=> 4-Aminobutanoate + NADPH + H+ (R01986, EC 1.2.1.3). Catalysed by aldehyde dehydrogenase (NAD+): DEHRE_03895.
* 4-Aminobutyraldehyde => 4-Aminobutanoate. 4-Aminobutyraldehyde + NAD+ + H2O <=> 4-Aminobutanoate + NADH + H+ (R02549, EC 1.2.1.3). Catalysed by aldehyde dehydrogenase (NAD+): DEHRE_03895.
* Agmatine => N1-[(S)-3-amino-3-carboxypropyl]agmatine. N1-[(S)-3-amino-3-carboxypropyl]agmatine + NADP+ + H2O <=> Agmatine + L-Aspartate 4-semialdehyde + NADPH + H+ (R13291, EC 1.5.1.55). Catalysed by carboxyaminopropylagmatine dehydrogenase: DEHRE_12460.
* N1-[(S)-3-amino-3-carboxypropyl]agmatine => N1-(3-Aminopropyl)agmatine. N1-[(S)-3-amino-3-carboxypropyl]agmatine <=> N1-(3-Aminopropyl)agmatine + CO2 (R13284, EC 4.1.1.127). Catalysed by carboxyaminopropylagmatine decarboxylase: DEHRE_12455.
* Creatinine <=> Creatine. Creatinine + H2O <=> Creatine (R01884, EC 3.5.2.10). Catalysed by creatinine amidohydrolase: DEHRE_10360.
* N-Methylhydantoin <=> N-Carbamoylsarcosine. ATP + N-Methylhydantoin + 2 H2O <=> ADP + Orthophosphate + N-Carbamoylsarcosine (R03187, EC 3.5.2.14). Catalysed by N-methylhydantoinase A: DEHRE_10140; N-methylhydantoinase B: DEHRE_10135.
* L-1-Pyrroline-3-hydroxy-5-carboxylate => Hydroxyproline. Hydroxyproline + NAD+ <=> L-1-Pyrroline-3-hydroxy-5-carboxylate + NADH + H+ (R03291, EC 1.5.1.2). Catalysed by pyrroline-5-carboxylate reductase: DEHRE_08830.
* L-1-Pyrroline-3-hydroxy-5-carboxylate => Hydroxyproline. Hydroxyproline + NADP+ <=> L-1-Pyrroline-3-hydroxy-5-carboxylate + NADPH + H+ (R03293, EC 1.5.1.2). Catalysed by pyrroline-5-carboxylate reductase: DEHRE_08830.
* L-erythro-4-Hydroxyglutamate => (4R)-4-Hydroxy-2-oxoglutarate. L-erythro-4-Hydroxyglutamate + 2-Oxoglutarate <=> (4R)-4-Hydroxy-2-oxoglutarate + L-Glutamate (R05052, EC 2.6.1.1). Catalysed by aspartate aminotransferase: DEHRE_02775; aspartate aminotransferase: DEHRE_13595.

## Modules complete in this genome
* Proline biosynthesis, glutamate => proline (M00015)
